MapMan bin: RNA processing > pre-mRNA splicing > U2-type-intron-specific major spliceosome > U2 small nuclear ribonucleoprotein particle (snRNP) > splicing factor 3B complex > component SF3B4
Species: Musa acuminata
Database: MapMan bin assignment (PLAZA 5.0)
Identifier: 16.2.1.2.4.4
Parent bin: RNA processing > pre-mRNA splicing > U2-type-intron-specific major spliceosome > U2 small nuclear ribonucleoprotein particle (snRNP) > splicing factor 3B complex

Genes assigned to this bin (1):
- Ma05_g22550
